Organism: Solanum tuberosum
Source: MapMan bin assignment (Mercator4 v7, UniTato)

Genes assigned to this bin (3):
- Soltu.DM.04G011400
- Soltu.DM.04G011260
- Soltu.DM.04G011340

MapMan bin: Protein translocation > nucleus > nuclear pore complex (NPC) > linker subcomplex > scaffold nucleoporin *(NUP93)
Identifier: 23.5.1.3.1
Parent bin: Protein translocation > nucleus > nuclear pore complex (NPC) > linker subcomplex
